Organism: Actinomadura montaniterrae. Proteins placed by automatic annotation (unreviewed entries).

Member: UDP-glucose--hexose-1-phosphate uridylyltransferase (EC 2.7.7.12). Genes: galT (F9B16_40040, A0A6L3VKI1)
  alpha-D-galactose 1-phosphate + UDP-alpha-D-glucose = alpha-D-glucose 1-phosphate + UDP-alpha-D-galactose [RHEA:13989]
Member: UDP-glucose 4-epimerase (EC 5.1.3.2). Genes: galE (F9B16_17140, A0A6L3VWC7), galE (F9B16_20635, A0A6L3VWV6)
  UDP-alpha-D-glucose = UDP-alpha-D-galactose [RHEA:22168]

Pathway: galactose metabolism (carbohydrate metabolism) in Actinomadura montaniterrae.
